Pathway: Polyketide sugar unit biosynthesis - Rubrobacter radiotolerans
KEGG pathway rrd00523
Organism: Rubrobacter radiotolerans (Prokaryotes > Bacteria > Actinomycetota > Rubrobacter)
Derived from the reference map by orthology, which does not show that the pathway is active here.
Class: Metabolism > Metabolism of terpenoids and polyketides

[dTDP-L-Rha biosynthesis, Glc-1P => dTDP-L-Rha (module M00793, complete in this genome)]
1) D-Glucose 1-phosphate => dTDP-glucose. dTTP + D-Glucose 1-phosphate <=> Diphosphate + dTDP-glucose (R02328, EC 2.7.7.24). Catalysed by glucose-1-phosphate thymidylyltransferase: RradSPS_0230.
2) dTDP-glucose => dTDP-4-oxo-6-deoxy-D-glucose. dTDP-glucose <=> dTDP-4-oxo-6-deoxy-D-glucose + H2O (R06513, EC 4.2.1.46). Catalysed by dTDP-glucose 4,6-dehydratase: RradSPS_0229, RradSPS_0461.
3) dTDP-4-oxo-6-deoxy-D-glucose <=> dTDP-4-dehydro-beta-L-rhamnose (R06514, EC 5.1.3.13). Catalysed by dTDP-4-dehydrorhamnose 3,5-epimerase: RradSPS_0231, RradSPS_2711.
4) dTDP-4-dehydro-beta-L-rhamnose => dTDP-L-rhamnose. dTDP-L-rhamnose + NADP+ <=> dTDP-4-dehydro-beta-L-rhamnose + NADPH + H+ (R02777, EC 1.1.1.133). Catalysed by dTDP-4-dehydrorhamnose reductase: RradSPS_0235.

[Modules complete in this genome]
- dTDP-L-Rha biosynthesis, Glc-1P => dTDP-L-Rha (M00793)
